# KEGG_PRE-MRNA-SPLICING_FACTOR_SPF27

Organism: Populus trichocarpa
Source: PlantGSEA

pre-mRNA-splicing factor SPF27

Genes (1):
Potri.015G041800
